MapMan bin: Coenzyme metabolism > molybdenum cofactor biosynthesis > precursor Z biosynthesis > accessory protein (CNX3)
Species: Solanum tuberosum
Database: MapMan bin assignment (PLAZA 5.0)
Identifier: 7.1.1.2
Parent bin: Coenzyme metabolism > molybdenum cofactor biosynthesis > precursor Z biosynthesis

Genes assigned to this bin (1):
- LOC102601362 (cyclic pyranopterin monophosphate synthase accessory protein, mitochondrial)
